RNA processing > organelle machinery > pre-RNA splicing > mitochondrial RNA splicing > splicing factor (WTF9)
Spirodela polyrhiza, MapMan bin assignment (MapMan store resource 545)

Identifier: 16.6.1.2.8
Parent bin: RNA processing > organelle machinery > pre-RNA splicing > mitochondrial RNA splicing

Genes assigned to this bin (1):
- spipo12g0062200
